L-homocysteine biosynthesis in Synechococcus lacustris str. Tous

Class: Amino-acid biosynthesis. Proteins placed by automatic annotation (unreviewed entries).

Sub-pathway: L-homocysteine from S-adenosyl-L-homocysteine
Step 1 of 1: adenosylhomocysteinase (EC 3.13.2.1). Genes: ahcY (C7K08_06130, A0A2P7EEW2)
  S-adenosyl-L-homocysteine + H2O = L-homocysteine + adenosine [RHEA:21708]
